Organism: Saccharum spontaneum
Source: WildsugarcaneCyc enzyme list, placed on PMN pathways by enzyme name (computationally predicted pathway/genome database)

Reaction steps:
1. H2O + L-arginine => urea + L-ornithine (EC 3.5.3.1)
   enzyme: arginase, encoded by SSPON.05G0015190-1A, SSPON.05G0015200-1A, SSPON.05G0015190-2B, SSPON.05G0015190-3C, SSPON.05G0015190-4D
2. L-ornithine + H+ => putrescine + CO2 (EC 4.1.1.17)
   enzyme: ornithine decarboxylase, encoded by SSPON.02G0007620-1A, SSPON.02G0008870-1A, SSPON.06G0035110-1D, SSPON.02G0007620-2C, SSPON.02G0008870-2C, SSPON.02G0008870-3D

Genes (11): SSPON.05G0015190-1A, SSPON.05G0015200-1A, SSPON.05G0015190-2B, SSPON.05G0015190-3C, SSPON.05G0015190-4D, SSPON.02G0007620-1A, SSPON.02G0008870-1A, SSPON.06G0035110-1D, SSPON.02G0007620-2C, SSPON.02G0008870-2C, SSPON.02G0008870-3D

This is the pathway putrescine biosynthesis III

Identifier: PWY-46
Synonyms: ODC pathway
Pathway class: Putrescine Biosynthesis
Part of: superpathway of polyamine biosynthesis II
Linked pathways: putrescine -> spermidine biosynthesis I
Evidence in the reference record: experimental

Summary (from the reference record of this pathway):
General Backround The polyamines (the most common of which are putrescine, spermidine, and spermine) are a group of positively charged organic polycations that are involved in many biological processes, including binding to nucleic acids, stabilizing membranes, and stimulating several enzymes [PMID 3157043, 4873311, 1409623, 2185470]. While it is clear that polyamines are essential for normal cell growth, we still do not fully understand their specific molecular functions in vivo [PMID 3157043]. putrescine and spermidine are found in all life forms, and spermine is found mostly in eukaryotes. putrescine can be formed either directly from L-ornithine by ornithine decarboxylase (ODC) (see putrescine biosynthesis III) or indirectly from L-arginine by arginine decarboxylase (ADC) (see putrescine biosynthesis I and putrescine biosynthesis II). While the ODC pathway was considered the only mammalian pathway for polyamine biosynthesis, recently the presence of the ADC pathway in mammals has been demonstrated [PMID 11804860, 14738999]. In higher plants the presence of both pathways has been known for some time [PMID 11537482]. In bacteria, both pathways are common, and are often found side by side in the same organism [PMID 3157043]. About This Pathway In the ODC pathway putrescine is generated in a single reaction from L-ornithine by the enzyme ornithine decarboxylase. L-ornithine can be decarboxylated into putrescine for two purposes - either anabolically, for the generation of putrescine as a polyamine on its own, or as a precursor of spermidine, or catabolically, as a carbon and nitrogen source. Catabolic L-ornithine degradation is illustrated in the pathway superpathway of ornithine degradation. Enteric bacteria possess two forms of ornithine decarboxylase, a biosynthetic (or constitutive) form (for example, ornithine decarboxylase, biosynthetic), apparently present in all strains of Escherichia coli, and a biodegradative (or inducible) form (for example, ornithine decarboxylase, degradative), which is present in only some strains of Escherichia coli [PMID 3157043, 1939141]. Other organisms, such as Pseudomonas aeruginosa appear to have only a single ornithine decarboxylase, which is regulated in a complex manner to ensure proper expression for both polyamine biosynthesis and catabolism. Biosynthetic ornithine decarboxylase is inhibited by both putrescine and spermidine, and is activated by GTP and other nucleotides [PMID 4370496]. A synthetic compound, difluoromethylornithine, is a very potent mechanism-based (suicide) irreversible inhibitor of most ornithine decarboxylases, which has attracted much attention [PMID 6421528]. Interestingly, the Escherichia coli K-12 enzyme is completely immune to this inhibitor [PMID 6800359]. The formation of putrescine by the catalytic action of ornithine decarboxylase in Saccharomyces cerevisiae has been determined utilizing null mutants of the encoding gene (Δspe1) which are unable to grow but can be rescued by addition of polyamines to the growth medium [PMID 7929015, 7492339]. The regulation of the ornithine decarboxylase activity in yeast has been proposed to occur via an antizyme-like mechanism which controls the degradation of the enzyme [PMID 11535806].
